MapMan bin: Chromatin organisation > post-translational histone modification > histone lysine methylation > JmjC group histone demethylase activities > histone demethylase (JMJD6)
Species: Carpinus fangiana
Database: MapMan bin assignment (PLAZA 5.0)
Identifier: 12.3.3.8.3
Parent bin: Chromatin organisation > post-translational histone modification > histone lysine methylation > JmjC group histone demethylase activities

Genes assigned to this bin (2):
- Cfa013661
- Cfa022487
